Ent-kaurene biosynthesis

Organism: Camelina sativa
Source: Plant Reactome R-CST-1119348; GO: ent-kaurene biosynthetic process (GO:0033332)

Inferred computationally, by protein orthology, from the curated rice pathway; names of forms and residue numbers follow that pathway's proteins.

Part of: Secondary metabolism

Steps in order:

Step 1: ent-copalyl diphosphate synthase
Reaction: geranylgeranyl diphosphate → ent-copalyl diphosphate
Takes place in: plastid stroma
Catalyst: Homologues of ent-kaurene synthase [chloroplast], ent-copalyl diphosphate synthase activity (EC 5.5.1.13)
Where:
  geranylgeranyl diphosphate = 2-trans,6-trans,10-trans-geranylgeranyl diphosphate
  ent-copalyl diphosphate = 5beta,9alpha,10alpha-labda-8(20),13-dien-15-yl diphosphate
  Homologues of ent-kaurene synthase = any of LOC104707805, Csa13g053900, LOC104714573
Followed by: step 2

Step 2: Ent-kaurene synthase
Reaction: ent-copalyl diphosphate [plastid stroma] → PPi [chloroplast] + ent-kaur-16-ene [plastid stroma]
Catalyst: Homologues of ent-kaurene synthase [chloroplast], ent-kaurene synthase activity (EC 4.2.3.19)
Where:
  ent-kaur-16-ene = ent-kaurene

Participating genes (6): Csa13g053900, Csa16g049070, Csa16g050270, LOC104707805, LOC104714240, LOC104714573